Receptor: NRP2
Organism: Macaca mulatta

Ligands in cell-cell communication lists:
ANGPTL4: listed by ConnectomeDB2025; inferred from the human pair; PMID 31545295
HGF: listed by ConnectomeDB2025; inferred from the human pair; PMID 18065694
PGF: listed by ConnectomeDB2025; inferred from the human pair; PMID 10748121
SEMA3A: listed by ConnectomeDB2025; inferred from the human pair; PMID 21059704
SEMA3B: listed by ConnectomeDB2025; inferred from the human pair; PMID 10196546
SEMA3C: listed by ConnectomeDB2025; inferred from the human pair; PMID 10196546, 9331348
SEMA3D: listed by ConnectomeDB2025; inferred from the human pair; PMID 15456815
SEMA3F: listed by ConnectomeDB2025; inferred from the human pair; PMID 15721238, 26156437, 9331348, 9856463
SEMA3G: listed by ConnectomeDB2025; inferred from the human pair; PMID 16098142, 27880905
VEGFA: listed by ConnectomeDB2025; inferred from the human pair; PMID 10748121, 16621967
VEGFC: listed by ConnectomeDB2025; inferred from the human pair; PMID 16816121, 25752543
VEGFD: listed by ConnectomeDB2025; inferred from the human pair; PMID 16816121